Glyoxylate and dicarboxylate metabolism in Cellulomonas iranensis NBRC 101100 JCM 18110
Subsystem of EMBL GEMs Cellulomonas iranensis NBRC 101100 JCM 18110, a genome-scale metabolic model of Cellulomonas iranensis NBRC 101100 JCM 18110. It holds 3 reactions and 1 gene.
The model file names no subsystems; reactions are grouped by the subsystem or pathway that their identifiers have in BiGG, VMH, KEGG or MetaCyc, so a group may be only a fragment of its pathway.

1. Glycolate oxidase (GLYCTO1), EC 1.1.3.15
   Glycolate + O2 → Glyoxylate + Hydrogen peroxide  (cytosol)
   Genes: WP_070319995.1

2. Glyoxylate oxidase (GLXO1)
   Glyoxylate + H2O + NAD+ → 2 H+ + NADH + Oxalate  (cytosol)

3. Serine-glyoxilate aminotransferase (SPT_syn), EC 2.6.1.45
   Glyoxylate + L-Serine ⇌ Glycine + Hydroxypyruvate  (cytosol)